ABCC10: predicted functional interactions
Reactome functional interaction network. Organism: Homo sapiens.

- ABCC10 has a predicted functional interaction (classifier score) with ABCA6 (0.93), SV2C (0.91).